Amino acid metabolism > amino acid degradation > gamma-aminobutyrate (GABA)
Chenopodium quinoa, MapMan bin assignment (MapMan store resource 546)

Identifier: 4.6.2
Parent bin: Amino acid metabolism > amino acid degradation
Child terms with annotated genes: Amino acid metabolism > amino acid degradation > gamma-aminobutyrate (GABA) > gamma-aminobutyric acid pyruvate transaminase (4); Amino acid metabolism > amino acid degradation > gamma-aminobutyrate (GABA) > gamma-hydroxybutyrate formation (4)

Amino acid metabolism > amino acid degradation > gamma-aminobutyrate (GABA) > gamma-aminobutyric acid pyruvate transaminase (4):
- aur62003531-ra
- aur62003530-ra
- aur62017846-ra
- aur62017844-ra

Amino acid metabolism > amino acid degradation > gamma-aminobutyrate (GABA) > gamma-hydroxybutyrate formation (4):
aur62009841-ra, aur62028618-ra, aur62038153-ra, aur62008043-ra
